MapMan bin: TCA / organic transformation > TCA > pyruvate DH > E2;lipid metabolism > FA synthesis and FA elongation > pyruvate DH
Species: Chlamydomonas reinhardtii
Database: MapMan bin assignment (MapMan 3, JGI v5.5)
Parent bin: TCA / organic transformation > TCA > pyruvate DH > E2;lipid metabolism > FA synthesis and FA elongation

Genes assigned to this bin (1):
- CHLRE_03g158900v5 (uncharacterized protein)
